Chorismate biosynthesis in Cytospora leucostoma

Class: Metabolic intermediate biosynthesis. Proteins placed by automatic annotation (unreviewed entries).

Sub-pathway: chorismate from D-erythrose 4-phosphate and phosphoenolpyruvate
Step 1 of 7: 3-deoxy-7-phosphoheptulonate synthase (EC 2.5.1.54). Genes: VPNG_05398 (A0A423X4S3)
  D-erythrose 4-phosphate + phosphoenolpyruvate + H2O = 7-phospho-2-dehydro-3-deoxy-D-arabino-heptonate + phosphate [RHEA:14717]
Step 6 of 7: 3-phosphoshikimate 1-carboxyvinyltransferase (EC 2.5.1.19); 3-dehydroquinate synthase (EC 4.2.3.4); 3-dehydroquinate dehydratase (EC 4.2.1.10); shikimate dehydrogenase (NADP(+)) (EC 1.1.1.25); shikimate kinase (EC 2.7.1.71). Genes: VPNG_01217 (A0A423XKS4)
  3-phosphoshikimate + phosphoenolpyruvate = 5-O-(1-carboxyvinyl)-3-phosphoshikimate + phosphate [RHEA:21256]
  7-phospho-2-dehydro-3-deoxy-D-arabino-heptonate = 3-dehydroquinate + phosphate [RHEA:21968]
  3-dehydroquinate = 3-dehydroshikimate + H2O [RHEA:21096]
  shikimate + NADP(+) = 3-dehydroshikimate + NADPH + H(+) [RHEA:17737]
  shikimate + ATP = 3-phosphoshikimate + ADP + H(+) [RHEA:13121]
Step 7 of 7: chorismate synthase (EC 4.2.3.5). Genes: VPNG_01390 (A0A423XM15)
  5-O-(1-carboxyvinyl)-3-phosphoshikimate = chorismate + phosphate [RHEA:21020]
